Glycerophospholipid metabolism in Eggerthella lenta 11C (part 1 of 2)
Subsystem of AGORA2 Eggerthella lenta 11C, a genome-scale metabolic model of Eggerthella lenta 11C, version 2.01. It holds 149 reactions and 50 genes.

1. 14-methyl-hexa-decanoyl-ACP[acyl-carrier-protein] transferase (AIHPDCOATA), EC 2.3.1.180
   14-methyl-hexa-decanoyl-ACP + CoA ⇌ acyl carrier protein + fa12coa,Anteiso-C17:0 CoA Anteisoheptadecanoyl-CoA  (cytosol)
   Genes: Eggerthella_lenta_11C.CDS.1723_CDS or Eggerthella_lenta_11C.CDS.1723

2. 2-methylbutanoyl-CoA[acyl-carrier-protein] transferase (2MBCOATA), EC 2.3.1.180
   2-methylbutanoyl-CoA(4-) + acyl carrier protein ⇌ 2-methylbutanoyl-ACP,2-methylbutyryl-ACP + CoA  (cytosol)
   Genes: Eggerthella_lenta_11C.CDS.1723_CDS or Eggerthella_lenta_11C.CDS.1723

3. 12-methyl-tetra-decanoyl-ACP[acyl-carrier-protein] transferase (AIPDCOATA), EC 2.3.1.180
   12-methyl-tetra-decanoyl-ACP + CoA ⇌ acyl carrier protein + fa4coa,Anteiso-C15:0 CoA Anteisopentadecanoyl-CoA  (cytosol)
   Genes: Eggerthella_lenta_11C.CDS.1723 or Eggerthella_lenta_11C.CDS.1723_CDS

4. 2-methylpropionyl-CoA[acyl-carrier-protein] transferase (IBCOATA), EC 2.3.1.180
   acyl carrier protein + isobutyryl-CoA(4-) ⇌ 2-methylpropionyl-ACP,isobutyryl-ACP + CoA  (cytosol)
   Genes: Eggerthella_lenta_11C.CDS.1723_CDS or Eggerthella_lenta_11C.CDS.1723

5. 14-methyl-pentadecanoyl-ACP[acyl-carrier-protein] transferase (IHDCOATA), EC 2.3.1.180
   14-methyl-pentadecanoyl-ACP + CoA ⇌ acyl carrier protein + fa6coa,Iso-C16:0 CoA Isohexadecanoyl-CoA  (cytosol)
   Genes: Eggerthella_lenta_11C.CDS.1723 or Eggerthella_lenta_11C.CDS.1723_CDS

6. 15-methyl-hexa-decanoyl-ACP[acyl-carrier-protein] transferase (IHPDCOATA), EC 2.3.1.180
   15-methyl-hexa-decanoyl-ACP + CoA ⇌ acyl carrier protein + fa11coa, Iso-C17:0 CoA Isoheptadecanoyl-CoA  (cytosol)
   Genes: Eggerthella_lenta_11C.CDS.1723_CDS or Eggerthella_lenta_11C.CDS.1723

7. 13-methyl-tetra-decanoyl-ACP[acyl-carrier-protein] transferase (IPDCOATA), EC 2.3.1.180
   13-methyl-tetra-decanoyl-ACP + CoA ⇌ acyl carrier protein + fa3coa,Iso-C15:0 CoA Isopentadecanoyl-CoA  (cytosol)
   Genes: Eggerthella_lenta_11C.CDS.1723_CDS or Eggerthella_lenta_11C.CDS.1723

8. 12-methyl-tridecanoyl-ACP[acyl-carrier-protein] transferase (ITDCOATA), EC 2.3.1.180
   12-methyl-tridecanoyl-ACP + CoA ⇌ acyl carrier protein + fa1coa,Iso-C14:0 CoA Isotetradecanoyl-CoA  (cytosol)
   Genes: Eggerthella_lenta_11C.CDS.1723 or Eggerthella_lenta_11C.CDS.1723_CDS

9. 3-methylbutanoyl-CoA[acyl-carrier-protein] transferase (IVCOATA), EC 2.3.1.180
   acyl carrier protein + Isovaleryl-CoA ⇌ 3-methylbutanoyl-ACP,isovaleryl-ACP + CoA  (cytosol)
   Genes: Eggerthella_lenta_11C.CDS.1723_CDS or Eggerthella_lenta_11C.CDS.1723

10. hexadecanoyl-ACP[acyl-carrier-protein] transferase (PMTCOATA), EC 2.3.1.180
   CoA + Palmitoyl-ACP (n-C16:0ACP) ⇌ acyl carrier protein + Palmitoyl-CoA (n-C16:0CoA)  (cytosol)
   Genes: Eggerthella_lenta_11C.CDS.1723_CDS or Eggerthella_lenta_11C.CDS.1723

11. stearyl-ACP[acyl-carrier-protein] transferase (STCOATA), EC 2.3.1.180
   CoA + Octadecanoyl-ACP (n-C18:0ACP) ⇌ acyl carrier protein + Stearoyl-CoA (n-C18:0CoA)  (cytosol)
   Genes: Eggerthella_lenta_11C.CDS.1723 or Eggerthella_lenta_11C.CDS.1723_CDS

12. tetradecanoyl-ACP[acyl-carrier-protein] transferase (TDCOATA), EC 2.3.1.180
   CoA + Myristoyl-ACP (n-C14:0ACP) ⇌ acyl carrier protein + Tetradecanoyl-CoA (n-C14:0CoA)  (cytosol)
   Genes: Eggerthella_lenta_11C.CDS.1723 or Eggerthella_lenta_11C.CDS.1723_CDS

13. myristoyl-1-acylglycerol-3-phosphate O-acyltransferase (ACOAAGPAT140), EC 2.3.1.51
   1-tetradecanoyl-sn-glycerol 3-phosphate + Tetradecanoyl-CoA (n-C14:0CoA) → CoA + 1,2-ditetradecanoyl-sn-glycerol 3-phosphate  (cytosol)
   Genes: Eggerthella_lenta_11C.CDS.96 or Eggerthella_lenta_11C.CDS.96_CDS

14. CDP-diacylglycerol synthetase (n-C14:0) (DASYN140), EC 2.7.7.41
   CTP + H+ + 1,2-ditetradecanoyl-sn-glycerol 3-phosphate → CDP-1,2-ditetradecanoylglycerol + Diphosphate  (cytosol)
   Genes: Eggerthella_lenta_11C.CDS.2692_CDS or Eggerthella_lenta_11C.CDS.2692

15. Phosphatidylglycerol synthase (n-C14:0) (PGSA140), EC 2.7.8.5
   CDP-1,2-ditetradecanoylglycerol + Glycerol 3-phosphate → CMP + H+ + Phosphatidylglycerophosphate (ditetradecanoyl, n-C14:0)  (cytosol)
   Genes: Eggerthella_lenta_11C.CDS.307 or Eggerthella_lenta_11C.CDS.355 or Eggerthella_lenta_11C.CDS.355_CDS or Eggerthella_lenta_11C.CDS.307_CDS

16. stearoyl-1-acylglycerol-3-phosphate O-acyltransferase (ACOAAGPAT180), EC 2.3.1.51
   1-octadecanoyl-sn-glycerol 3-phosphate + Stearoyl-CoA (n-C18:0CoA) → CoA + 1,2-dioctadecanoyl-sn-glycerol 3-phosphate  (cytosol)
   Genes: Eggerthella_lenta_11C.CDS.96 or Eggerthella_lenta_11C.CDS.96_CDS

17. CDP-diacylglycerol synthetase (n-C18:0) (DASYN180), EC 2.7.7.41
   CTP + H+ + 1,2-dioctadecanoyl-sn-glycerol 3-phosphate → CDP-1,2-dioctadecanoylglycerol + Diphosphate  (cytosol)
   Genes: Eggerthella_lenta_11C.CDS.2692_CDS or Eggerthella_lenta_11C.CDS.2692

18. Phosphatidylglycerol synthase (n-C18:0) (PGSA180), EC 2.7.8.5
   CDP-1,2-dioctadecanoylglycerol + Glycerol 3-phosphate → CMP + H+ + Phosphatidylglycerophosphate (dioctadecanoyl, n-C18:0)  (cytosol)
   Genes: Eggerthella_lenta_11C.CDS.355_CDS or Eggerthella_lenta_11C.CDS.307_CDS or Eggerthella_lenta_11C.CDS.307 or Eggerthella_lenta_11C.CDS.355

19. phosphatidylglycerol phosphate phosphatase (n-C18:0) (PGPP180), EC 3.1.3.27
   H2O + Phosphatidylglycerophosphate (dioctadecanoyl, n-C18:0) → Phosphatidylglycerol (dioctadecanoyl, n-C18:0) + phosphate  (cytosol)

20. stearoyl-cardiolipin synthase (CLPNS180), EC 2.7.8.-
   2 Phosphatidylglycerol (dioctadecanoyl, n-C18:0) ⇌ cardiolipin (tetraoctadecanoyl, n-C18:0) + Glycerol  (cytosol)

21. anteisoheptadecanoyl-cardiolipin synthase (CLPNSAI17), EC 2.7.8.-
   2 Phosphatidylglycerol (14-methyl-hexadecanoyl, anteiso-C17) ⇌ cardiolipin (14-methyl-hexadecanoyl, anteiso-C17) + Glycerol  (cytosol)

22. isoheptadecanoyl-cardiolipin synthase (CLPNSI17), EC 2.7.8.-
   2 Phosphatidylglycerol (15-methyl-hexadecanoyl, iso-C17) ⇌ cardiolipin (15-methyl-hexadecanoyl, iso-C17) + Glycerol  (cytosol)

23. Glycerol Kinase (GLYK), EC 2.7.1.30
   ATP + Glycerol → ADP + Glycerol 3-phosphate + H+  (cytosol)
   Genes: Eggerthella_lenta_11C.CDS.816 or Eggerthella_lenta_11C.CDS.816_CDS

24. glycerol-3-phosphate acyltransferase (C12:0) (G3PAT120), EC 2.3.1.15
   Dodecanoyl-ACP (n-C12:0ACP) + Glycerol 3-phosphate → 1-acyl-sn-glycerol 3-phosphate(2-) + acyl carrier protein  (cytosol)
   Genes: (Eggerthella_lenta_11C.CDS.131_CDS or Eggerthella_lenta_11C.CDS.131) and (Eggerthella_lenta_11C.CDS.100 or Eggerthella_lenta_11C.CDS.100_CDS)

25. 1-tetradecanoyl-sn-glycerol 3-phosphate O-acyltransferase (n-C12:0) (AGPAT120), EC 2.3.1.51
   1-acyl-sn-glycerol 3-phosphate(2-) + Dodecanoyl-ACP (n-C12:0ACP) → acyl carrier protein + 1,2-didodecanoyl-sn-glycerol 3-phosphate  (cytosol)
   Genes: Eggerthella_lenta_11C.CDS.96_CDS or Eggerthella_lenta_11C.CDS.96

26. CDP-diacylglycerol synthetase (n-C12:0) (DASYN120), EC 2.7.7.41
   CTP + H+ + 1,2-didodecanoyl-sn-glycerol 3-phosphate → CDP-1,2-didodecanoylglycerol + Diphosphate  (cytosol)
   Genes: Eggerthella_lenta_11C.CDS.2692 or Eggerthella_lenta_11C.CDS.2692_CDS

27. Phosphatidylglycerol synthase (n-C12:0) (PGSA120), EC 2.7.8.5
   CDP-1,2-didodecanoylglycerol + Glycerol 3-phosphate → CMP + H+ + Phosphatidylglycerophosphate (didodecanoyl, n-C12:0)  (cytosol)
   Genes: Eggerthella_lenta_11C.CDS.307 or Eggerthella_lenta_11C.CDS.355 or Eggerthella_lenta_11C.CDS.355_CDS or Eggerthella_lenta_11C.CDS.307_CDS

28. Lysophospholipase L1 (2-acylglycerophosphotidate, n-C12:0) (LPLIPAL1A120), EC 3.1.1.5
   1-acyl-sn-glycerol 3-phosphate(2-) + H2O → laurate + Glycerol 3-phosphate + H+  (cytosol)
   Genes: Eggerthella_lenta_11C.CDS.815_CDS or Eggerthella_lenta_11C.CDS.815 or Eggerthella_lenta_11C.CDS.3106 or Eggerthella_lenta_11C.CDS.3106_CDS

29. glycerol-3-phosphate acyltransferase (C14:0) (G3PAT140), EC 2.3.1.15
   Glycerol 3-phosphate + Myristoyl-ACP (n-C14:0ACP) → 1-tetradecanoyl-sn-glycerol 3-phosphate + acyl carrier protein  (cytosol)
   Genes: (Eggerthella_lenta_11C.CDS.100_CDS or Eggerthella_lenta_11C.CDS.100) and (Eggerthella_lenta_11C.CDS.131_CDS or Eggerthella_lenta_11C.CDS.131)

30. 1-tetradecanoyl-sn-glycerol 3-phosphate O-acyltransferase (n-C14:0) (AGPAT140), EC 2.3.1.51
   1-tetradecanoyl-sn-glycerol 3-phosphate + Myristoyl-ACP (n-C14:0ACP) → acyl carrier protein + 1,2-ditetradecanoyl-sn-glycerol 3-phosphate  (cytosol)
   Genes: Eggerthella_lenta_11C.CDS.96 or Eggerthella_lenta_11C.CDS.96_CDS

31. Lysophospholipase L1 (2-acylglycerophosphotidate, n-C14:0) (LPLIPAL1A140), EC 3.1.1.5
   1-tetradecanoyl-sn-glycerol 3-phosphate + H2O → Glycerol 3-phosphate + H+ + tetradecanoate (n-C14:0)  (cytosol)
   Genes: Eggerthella_lenta_11C.CDS.815_CDS or Eggerthella_lenta_11C.CDS.3106 or Eggerthella_lenta_11C.CDS.815 or Eggerthella_lenta_11C.CDS.3106_CDS

32. glycerol-3-phosphate acyltransferase (C14:1) (G3PAT141), EC 2.3.1.15
   Glycerol 3-phosphate + cis-tetradec-7-enoyl-[acyl-carrier protein] (n-C14:1) → 1-tetradec-7-enoyl-sn-glycerol 3-phosphate + acyl carrier protein  (cytosol)
   Genes: (Eggerthella_lenta_11C.CDS.100_CDS or Eggerthella_lenta_11C.CDS.100) and (Eggerthella_lenta_11C.CDS.131 or Eggerthella_lenta_11C.CDS.131_CDS)

33. 1-tetradec-7-enoyl-sn-glycerol 3-phosphate O-acyltransferase (n-C14:1) (AGPAT141), EC 2.3.1.51
   1-tetradec-7-enoyl-sn-glycerol 3-phosphate + cis-tetradec-7-enoyl-[acyl-carrier protein] (n-C14:1) → acyl carrier protein + 1,2-ditetradec-7-enoyl-sn-glycerol 3-phosphate  (cytosol)
   Genes: Eggerthella_lenta_11C.CDS.96 or Eggerthella_lenta_11C.CDS.96_CDS

34. CDP-diacylglycerol synthetase (n-C14:1) (DASYN141), EC 2.7.7.41
   CTP + H+ + 1,2-ditetradec-7-enoyl-sn-glycerol 3-phosphate → CDP-1,2-ditetradec-7-enoylglycerol + Diphosphate  (cytosol)
   Genes: Eggerthella_lenta_11C.CDS.2692 or Eggerthella_lenta_11C.CDS.2692_CDS

35. Phosphatidylglycerol synthase (n-C14:1) (PGSA141), EC 2.7.8.5
   CDP-1,2-ditetradec-7-enoylglycerol + Glycerol 3-phosphate → CMP + H+ + Phosphatidylglycerophosphate (ditetradec-7-enoyl, n-C14:1)  (cytosol)
   Genes: Eggerthella_lenta_11C.CDS.307 or Eggerthella_lenta_11C.CDS.355 or Eggerthella_lenta_11C.CDS.355_CDS or Eggerthella_lenta_11C.CDS.307_CDS

36. Lysophospholipase L1 (2-acylglycerophosphotidate, n-C14:1) (LPLIPAL1A141), EC 3.1.1.5
   1-tetradec-7-enoyl-sn-glycerol 3-phosphate + H2O → Glycerol 3-phosphate + H+ + tetradecenoate (n-C14:1)  (cytosol)
   Genes: Eggerthella_lenta_11C.CDS.3106_CDS or Eggerthella_lenta_11C.CDS.3106 or Eggerthella_lenta_11C.CDS.815 or Eggerthella_lenta_11C.CDS.815_CDS

37. glycerol-3-phosphate acyltransferase (C16:0) (G3PAT160), EC 2.3.1.15
   Glycerol 3-phosphate + Palmitoyl-ACP (n-C16:0ACP) → 1-hexadecanoyl-sn-glycerol 3-phosphate + acyl carrier protein  (cytosol)
   Genes: (Eggerthella_lenta_11C.CDS.100_CDS or Eggerthella_lenta_11C.CDS.100) and (Eggerthella_lenta_11C.CDS.131_CDS or Eggerthella_lenta_11C.CDS.131)

38. palmitoyl-1-acylglycerol-3-phosphate O-acyltransferase (ACOAAGPAT160), EC 2.3.1.51
   1-hexadecanoyl-sn-glycerol 3-phosphate + Palmitoyl-CoA (n-C16:0CoA) → CoA + 1,2-dihexadecanoyl-sn-glycerol 3-phosphate  (cytosol)
   Genes: Eggerthella_lenta_11C.CDS.96 or Eggerthella_lenta_11C.CDS.96_CDS

39. CDP-diacylglycerol synthetase (n-C16:0) (DASYN160), EC 2.7.7.41
   CTP + H+ + 1,2-dihexadecanoyl-sn-glycerol 3-phosphate → CDP-1,2-dihexadecanoylglycerol + Diphosphate  (cytosol)
   Genes: Eggerthella_lenta_11C.CDS.2692 or Eggerthella_lenta_11C.CDS.2692_CDS

40. Phosphatidylglycerol synthase (n-C16:0) (PGSA160), EC 2.7.8.5
   CDP-1,2-dihexadecanoylglycerol + Glycerol 3-phosphate → CMP + H+ + Phosphatidylglycerophosphate (dihexadecanoyl, n-C16:0)  (cytosol)
   Genes: Eggerthella_lenta_11C.CDS.355_CDS or Eggerthella_lenta_11C.CDS.307_CDS or Eggerthella_lenta_11C.CDS.307 or Eggerthella_lenta_11C.CDS.355

41. 1-hexadecanoyl-sn-glycerol 3-phosphate O-acyltransferase (n-C16:0) (AGPAT160), EC 2.3.1.51
   1-hexadecanoyl-sn-glycerol 3-phosphate + Palmitoyl-ACP (n-C16:0ACP) → acyl carrier protein + 1,2-dihexadecanoyl-sn-glycerol 3-phosphate  (cytosol)
   Genes: Eggerthella_lenta_11C.CDS.96_CDS or Eggerthella_lenta_11C.CDS.96

42. Lysophospholipase L1 (2-acylglycerophosphotidate, n-C16:0) (LPLIPAL1A160), EC 3.1.1.5
   1-hexadecanoyl-sn-glycerol 3-phosphate + H2O → Glycerol 3-phosphate + H+ + Hexadecanoate (n-C16:0)  (cytosol)
   Genes: Eggerthella_lenta_11C.CDS.3106 or Eggerthella_lenta_11C.CDS.815 or Eggerthella_lenta_11C.CDS.815_CDS or Eggerthella_lenta_11C.CDS.3106_CDS

43. glycerol-3-phosphate acyltransferase (C16:1) (G3PAT161), EC 2.3.1.15
   Glycerol 3-phosphate + cis-hexadec-9-enoyl-[acyl-carrier protein] (n-C16:1) → 1-hexadec-9-enoyl-sn-glycerol 3-phosphate + acyl carrier protein  (cytosol)
   Genes: (Eggerthella_lenta_11C.CDS.131 or Eggerthella_lenta_11C.CDS.131_CDS) and (Eggerthella_lenta_11C.CDS.100_CDS or Eggerthella_lenta_11C.CDS.100)

44. 1-hexadec-7-enoyl-sn-glycerol 3-phosphate O-acyltransferase (n-C16:1) (AGPAT161), EC 2.3.1.51
   1-hexadec-9-enoyl-sn-glycerol 3-phosphate + cis-hexadec-9-enoyl-[acyl-carrier protein] (n-C16:1) → acyl carrier protein + 1,2-dihexadec-9-enoyl-sn-glycerol 3-phosphate  (cytosol)
   Genes: Eggerthella_lenta_11C.CDS.96 or Eggerthella_lenta_11C.CDS.96_CDS

45. CDP-diacylglycerol synthetase (n-C16:1) (DASYN161), EC 2.7.7.41
   CTP + H+ + 1,2-dihexadec-9-enoyl-sn-glycerol 3-phosphate → CDP-1,2-dihexadec-9-enoylglycerol + Diphosphate  (cytosol)
   Genes: Eggerthella_lenta_11C.CDS.2692 or Eggerthella_lenta_11C.CDS.2692_CDS

46. Phosphatidylglycerol synthase (n-C16:1) (PGSA161), EC 2.7.8.5
   CDP-1,2-dihexadec-9-enoylglycerol + Glycerol 3-phosphate → CMP + H+ + Phosphatidylglycerophosphate (dihexadec-9-enoyl, n-C16:1)  (cytosol)
   Genes: Eggerthella_lenta_11C.CDS.307 or Eggerthella_lenta_11C.CDS.355 or Eggerthella_lenta_11C.CDS.355_CDS or Eggerthella_lenta_11C.CDS.307_CDS

47. Lysophospholipase L1 (2-acylglycerophosphotidate, n-C16:1) (LPLIPAL1A161), EC 3.1.1.5
   1-hexadec-9-enoyl-sn-glycerol 3-phosphate + H2O → Glycerol 3-phosphate + H+ + Hexadecenoate (n-C16:1)  (cytosol)
   Genes: Eggerthella_lenta_11C.CDS.3106 or Eggerthella_lenta_11C.CDS.815 or Eggerthella_lenta_11C.CDS.815_CDS or Eggerthella_lenta_11C.CDS.3106_CDS

48. glycerol-3-phosphate acyltransferase (C18:0) (G3PAT180), EC 2.3.1.15
   Glycerol 3-phosphate + Octadecanoyl-ACP (n-C18:0ACP) → 1-octadecanoyl-sn-glycerol 3-phosphate + acyl carrier protein  (cytosol)
   Genes: (Eggerthella_lenta_11C.CDS.100_CDS or Eggerthella_lenta_11C.CDS.100) and (Eggerthella_lenta_11C.CDS.131 or Eggerthella_lenta_11C.CDS.131_CDS)

49. 1-octadecanoyl-sn-glycerol 3-phosphate O-acyltransferase (n-C18:0) (AGPAT180), EC 2.3.1.51
   1-octadecanoyl-sn-glycerol 3-phosphate + Octadecanoyl-ACP (n-C18:0ACP) → acyl carrier protein + 1,2-dioctadecanoyl-sn-glycerol 3-phosphate  (cytosol)
   Genes: Eggerthella_lenta_11C.CDS.96 or Eggerthella_lenta_11C.CDS.96_CDS

50. Lysophospholipase L1 (2-acylglycerophosphotidate, n-C18:0) (LPLIPAL1A180), EC 3.1.1.5
   1-octadecanoyl-sn-glycerol 3-phosphate + H2O → Glycerol 3-phosphate + H+ + octadecanoate (n-C18:0)  (cytosol)
   Genes: Eggerthella_lenta_11C.CDS.3106_CDS or Eggerthella_lenta_11C.CDS.815 or Eggerthella_lenta_11C.CDS.3106 or Eggerthella_lenta_11C.CDS.815_CDS

51. glycerol-3-phosphate acyltransferase (C18:1) (G3PAT181), EC 2.3.1.15
   Glycerol 3-phosphate + cis-octadec-11-enoyl-[acyl-carrier protein] (n-C18:1) → 1-octadec-11-enoyl-sn-glycerol 3-phosphate + acyl carrier protein  (cytosol)
   Genes: (Eggerthella_lenta_11C.CDS.131 or Eggerthella_lenta_11C.CDS.131_CDS) and (Eggerthella_lenta_11C.CDS.100_CDS or Eggerthella_lenta_11C.CDS.100)

52. 1-octadec-7-enoyl-sn-glycerol 3-phosphate O-acyltransferase (n-C18:1) (AGPAT181), EC 2.3.1.51
   1-octadec-11-enoyl-sn-glycerol 3-phosphate + cis-octadec-11-enoyl-[acyl-carrier protein] (n-C18:1) → acyl carrier protein + 1,2-dioctadec-11-enoyl-sn-glycerol 3-phosphate  (cytosol)
   Genes: Eggerthella_lenta_11C.CDS.96_CDS or Eggerthella_lenta_11C.CDS.96

53. CDP-diacylglycerol synthetase (n-C18:1) (DASYN181), EC 2.7.7.41
   CTP + H+ + 1,2-dioctadec-11-enoyl-sn-glycerol 3-phosphate → CDP-1,2-dioctadec-11-enoylglycerol + Diphosphate  (cytosol)
   Genes: Eggerthella_lenta_11C.CDS.2692 or Eggerthella_lenta_11C.CDS.2692_CDS

54. Phosphatidylglycerol synthase (n-C18:1) (PGSA181), EC 2.7.8.5
   CDP-1,2-dioctadec-11-enoylglycerol + Glycerol 3-phosphate → CMP + H+ + Phosphatidylglycerophosphate (dioctadec-11-enoyl, n-C18:1)  (cytosol)
   Genes: Eggerthella_lenta_11C.CDS.307_CDS or Eggerthella_lenta_11C.CDS.355_CDS or Eggerthella_lenta_11C.CDS.355 or Eggerthella_lenta_11C.CDS.307

55. Lysophospholipase L1 (2-acylglycerophosphotidate, n-C18:1) (LPLIPAL1A181), EC 3.1.1.5
   1-octadec-11-enoyl-sn-glycerol 3-phosphate + H2O → Glycerol 3-phosphate + H+ + octadecenoate (n-C18:1)  (cytosol)
   Genes: Eggerthella_lenta_11C.CDS.3106_CDS or Eggerthella_lenta_11C.CDS.815_CDS or Eggerthella_lenta_11C.CDS.815 or Eggerthella_lenta_11C.CDS.3106

56. anteisopentadecanoyl-glycerol-3-phosphate O-acyltransferase (G3PATAI15), EC 2.3.1.15
   fa4coa,Anteiso-C15:0 CoA Anteisopentadecanoyl-CoA + Glycerol 3-phosphate + H+ → 1-anteisopentadecanoyl-sn-glycerol 3-phosphate (12-methyl-tetradecanoyl, anteiso-C15) + CoA  (cytosol)
   Genes: (Eggerthella_lenta_11C.CDS.131 or Eggerthella_lenta_11C.CDS.131_CDS) and (Eggerthella_lenta_11C.CDS.100 or Eggerthella_lenta_11C.CDS.100_CDS)

57. anteisopentadecanoyl-1-acylglycerol-3-phosphate O-acyltransferase (ACOAAGPATAI15), EC 2.3.1.51
   1-anteisopentadecanoyl-sn-glycerol 3-phosphate (12-methyl-tetradecanoyl, anteiso-C15) + fa4coa,Anteiso-C15:0 CoA Anteisopentadecanoyl-CoA → CoA + H+ + 1,2-dianteisopentadecanoyl-sn-glycerol 3-phosphate (12-methyl-tetradecanoyl, anteiso-C15)  (cytosol)
   Genes: Eggerthella_lenta_11C.CDS.96_CDS or Eggerthella_lenta_11C.CDS.96

58. anteisopentadecanoyl-phosphatidate cytidylyltransferase (DASYNAI15), EC 2.7.7.41
   CTP + H+ + 1,2-dianteisopentadecanoyl-sn-glycerol 3-phosphate (12-methyl-tetradecanoyl, anteiso-C15) → CDP-1,2-dianteisopentadecanoylglycerol (12-methyl-tetradecanoyl, anteiso-C15) + Diphosphate  (cytosol)
   Genes: Eggerthella_lenta_11C.CDS.2692 or Eggerthella_lenta_11C.CDS.2692_CDS

59. anteisopentadecanoyl-CDPdiacylglycerolsn-glycerol-3-phosphate 3-phosphatidyltransferase (PGSAAI15), EC 2.7.8.5
   CDP-1,2-dianteisopentadecanoylglycerol (12-methyl-tetradecanoyl, anteiso-C15) + Glycerol 3-phosphate → CMP + H+ + Phosphatidylglycerophosphate (12-methyl-tetradecanoyl, anteiso-C15)  (cytosol)
   Genes: Eggerthella_lenta_11C.CDS.307 or Eggerthella_lenta_11C.CDS.355 or Eggerthella_lenta_11C.CDS.355_CDS or Eggerthella_lenta_11C.CDS.307_CDS

60. anteisoheptadecanoyl-glycerol-3-phosphate O-acyltransferase (G3PATAI17), EC 2.3.1.15
   fa12coa,Anteiso-C17:0 CoA Anteisoheptadecanoyl-CoA + Glycerol 3-phosphate → 1-anteisoheptadecanoyl-sn-glycerol 3-phosphate (14-methyl-hexadecanoyl, anteiso-C17) + CoA  (cytosol)
   Genes: (Eggerthella_lenta_11C.CDS.131 or Eggerthella_lenta_11C.CDS.131_CDS) and (Eggerthella_lenta_11C.CDS.100 or Eggerthella_lenta_11C.CDS.100_CDS)

61. anteisoheptadecanoyl-1-acylglycerol-3-phosphate O-acyltransferase (ACOAAGPATAI17), EC 2.3.1.51
   1-anteisoheptadecanoyl-sn-glycerol 3-phosphate (14-methyl-hexadecanoyl, anteiso-C17) + fa12coa,Anteiso-C17:0 CoA Anteisoheptadecanoyl-CoA → CoA + 1,2-dianteisoheptadecanoyl-sn-glycerol 3-phosphate (14-methyl-hexadecanoyl, anteiso-C17)  (cytosol)
   Genes: Eggerthella_lenta_11C.CDS.96 or Eggerthella_lenta_11C.CDS.96_CDS

62. anteisoheptadecanoyl-phosphatidate cytidylyltransferase (DASYNAI17), EC 2.7.7.41
   CTP + H+ + 1,2-dianteisoheptadecanoyl-sn-glycerol 3-phosphate (14-methyl-hexadecanoyl, anteiso-C17) → CDP-1,2-dianteisoheptadecanoylglycerol (14-methyl-hexadecanoyl, anteiso-C17) + Diphosphate  (cytosol)
   Genes: Eggerthella_lenta_11C.CDS.2692 or Eggerthella_lenta_11C.CDS.2692_CDS

63. anteisoheptadecanoyl-CDPdiacylglycerolsn-glycerol-3-phosphate 3-phosphatidyltransferase (PGSAAI17), EC 2.7.8.5
   CDP-1,2-dianteisoheptadecanoylglycerol (14-methyl-hexadecanoyl, anteiso-C17) + Glycerol 3-phosphate → CMP + H+ + Phosphatidylglycerophosphate (14-methyl-hexadecanoyl, anteiso-C17)  (cytosol)
   Genes: Eggerthella_lenta_11C.CDS.355 or Eggerthella_lenta_11C.CDS.307 or Eggerthella_lenta_11C.CDS.307_CDS or Eggerthella_lenta_11C.CDS.355_CDS

64. anteisoheptadecanoyl-Phosphatidylglycerophosphate phosphohydrolase (PGPPAI17), EC 3.1.3.27
   H2O + Phosphatidylglycerophosphate (14-methyl-hexadecanoyl, anteiso-C17) → Phosphatidylglycerol (14-methyl-hexadecanoyl, anteiso-C17) + phosphate  (cytosol)

65. anteisoheptadecanoyl-CDPdiacylglycerol-serine O-phosphatidyltransferase (PSSAAI17), EC 2.7.8.8
   CDP-1,2-dianteisoheptadecanoylglycerol (14-methyl-hexadecanoyl, anteiso-C17) + L-serine → CMP + H+ + Phosphatidylserine (14-methyl-hexadecanoyl, anteiso-C17)  (cytosol)

66. anteisoheptadecanoyl-phosphatidylserine decarboxylase (PSDAI17), EC 4.1.1.65
   H+ + Phosphatidylserine (14-methyl-hexadecanoyl, anteiso-C17) → CO2 + Phosphatidylethanolamine (14-methyl-hexadecanoyl, anteiso-C17)  (cytosol)

67. isotetradecanoyl-glycerol-3-phosphate O-acyltransferase (G3PATI14), EC 2.3.1.15
   Glycerol 3-phosphate + H+ + fa1coa,Iso-C14:0 CoA Isotetradecanoyl-CoA → 1-isotetradecanoyl-sn-glycerol 3-phosphate (12-methyl-tridecanoyl, iso-C14) + CoA  (cytosol)
   Genes: (Eggerthella_lenta_11C.CDS.100_CDS or Eggerthella_lenta_11C.CDS.100) and (Eggerthella_lenta_11C.CDS.131_CDS or Eggerthella_lenta_11C.CDS.131)

68. isotetradecanoyl-1-acylglycerol-3-phosphate O-acyltransferase (ACOAAGPATI14), EC 2.3.1.51
   1-isotetradecanoyl-sn-glycerol 3-phosphate (12-methyl-tridecanoyl, iso-C14) + fa1coa,Iso-C14:0 CoA Isotetradecanoyl-CoA → CoA + H+ + 1,2-diisotetradecanoyl-sn-glycerol 3-phosphate (12-methyl-tridecanoyl, iso-C14)  (cytosol)
   Genes: Eggerthella_lenta_11C.CDS.96 or Eggerthella_lenta_11C.CDS.96_CDS

69. isotetradecanoyl-phosphatidate cytidylyltransferase (DASYNI14), EC 2.7.7.41
   CTP + H+ + 1,2-diisotetradecanoyl-sn-glycerol 3-phosphate (12-methyl-tridecanoyl, iso-C14) → CDP-1,2-diisotetradecanoylglycerol (12-methyl-tridecanoyl, iso-C14) + Diphosphate  (cytosol)
   Genes: Eggerthella_lenta_11C.CDS.2692 or Eggerthella_lenta_11C.CDS.2692_CDS

70. isotetradecanoyl-CDPdiacylglycerolsn-glycerol-3-phosphate 3-phosphatidyltransferase (PGSAI14), EC 2.7.8.5
   CDP-1,2-diisotetradecanoylglycerol (12-methyl-tridecanoyl, iso-C14) + Glycerol 3-phosphate → CMP + H+ + Phosphatidylglycerophosphate (12-methyltridecanoyl, iso-C14)  (cytosol)
   Genes: Eggerthella_lenta_11C.CDS.355_CDS or Eggerthella_lenta_11C.CDS.307_CDS or Eggerthella_lenta_11C.CDS.307 or Eggerthella_lenta_11C.CDS.355

71. isopentadecanoyl-glycerol-3-phosphate O-acyltransferase (G3PATI15), EC 2.3.1.15
   Glycerol 3-phosphate + H+ + fa3coa,Iso-C15:0 CoA Isopentadecanoyl-CoA → 1-isopentadecanoyl-sn-glycerol 3-phosphate (13-methyl-tetradecanoyl, iso-C15) + CoA  (cytosol)
   Genes: (Eggerthella_lenta_11C.CDS.131_CDS or Eggerthella_lenta_11C.CDS.131) and (Eggerthella_lenta_11C.CDS.100_CDS or Eggerthella_lenta_11C.CDS.100)

72. isopentadecanoyl-1-acylglycerol-3-phosphate O-acyltransferase (ACOAAGPATI15), EC 2.3.1.51
   1-isopentadecanoyl-sn-glycerol 3-phosphate (13-methyl-tetradecanoyl, iso-C15) + fa3coa,Iso-C15:0 CoA Isopentadecanoyl-CoA → CoA + H+ + 1,2-diisopentadecanoyl-sn-glycerol 3-phosphate (13-methyl-tetradecanoyl, iso-C15)  (cytosol)
   Genes: Eggerthella_lenta_11C.CDS.96_CDS or Eggerthella_lenta_11C.CDS.96

73. isopentadecanoyl-phosphatidate cytidylyltransferase (DASYNI15), EC 2.7.7.41
   CTP + H+ + 1,2-diisopentadecanoyl-sn-glycerol 3-phosphate (13-methyl-tetradecanoyl, iso-C15) → CDP-1,2-diisopentadecanoylglycerol (13-methyl-tetradecanoyl, iso-C15) + Diphosphate  (cytosol)
   Genes: Eggerthella_lenta_11C.CDS.2692 or Eggerthella_lenta_11C.CDS.2692_CDS

74. isopentadecanoyl-CDPdiacylglycerolsn-glycerol-3-phosphate 3-phosphatidyltransferase (PGSAI15), EC 2.7.8.5
   CDP-1,2-diisopentadecanoylglycerol (13-methyl-tetradecanoyl, iso-C15) + Glycerol 3-phosphate → CMP + H+ + Phosphatidylglycerophosphate (13-methyltetradecanoyl, iso-C15)  (cytosol)
   Genes: Eggerthella_lenta_11C.CDS.307_CDS or Eggerthella_lenta_11C.CDS.355_CDS or Eggerthella_lenta_11C.CDS.355 or Eggerthella_lenta_11C.CDS.307

75. isohexadecanoyl-glycerol-3-phosphate O-acyltransferase (G3PATI16), EC 2.3.1.15
   Glycerol 3-phosphate + H+ + fa6coa,Iso-C16:0 CoA Isohexadecanoyl-CoA → 1-isohexadecanoyl-sn-glycerol 3-phosphate (14-methyl-pentadecanoyl, iso-C16) + CoA  (cytosol)
   Genes: (Eggerthella_lenta_11C.CDS.131 or Eggerthella_lenta_11C.CDS.131_CDS) and (Eggerthella_lenta_11C.CDS.100 or Eggerthella_lenta_11C.CDS.100_CDS)